Biotin metabolism in Dyadobacter fermentans DSM 18053
Subsystem of AGORA2 Dyadobacter fermentans DSM 18053, a genome-scale metabolic model of Dyadobacter fermentans DSM 18053, version 2.01. It holds 4 reactions and 5 genes.

reaction | equation | compartment | EC | gene rule | PMID
BACCLi: biotin-[acetyl-CoA-carboxylase] ligase, irreversible | Biotinyl-5-AMP + Diphosphate -> ATP + Biotin + H+ | cytosol | 6.2.1.11, 6.3.4.9, 6.3.4.10, 6.3.4.11, 6.3.4.15 | g.1690.peg.2351 | -
BTNCLi: biotin-carboxyl-carrier-protein:carbon-dioxide ligase (ADP-forming) | Holocarboxylase (biotin covalent bound to Lys residue of apoC) + ATP + Bicarbonate -> ADP + Carboxybiotin-carboxyl-carrier protein + H+ + phosphate | cytosol | - | g.1690.peg.3813 and unknown genes and g.1690.peg.3575 | -
BTND1: Biotinidase (Biotin) | Biocytin + H2O -> Biotin + L-lysine | cytosol | 3.5.1.12 | g.1690.peg.3313 | -
BTS4: Biotin synthase | S-Adenosyl-L-methionine + Dethiobiotin + Sulfur -> Biotin + 5-Deoxyadenosine + H+ + L-methionine | cytosol | 2.8.1.6 | 471854.5.4416.peg | -

Genes: g.1690.peg.2351, g.1690.peg.3813, g.1690.peg.3575, g.1690.peg.3313, 471854.5.4416.peg